Organism: Mus musculus (translated from human by orthology)

Regulation collected from pathway and interaction resources:
- Ctcf (Transcriptional repressor CTCF) represses transcription of [this gene product] [ENCODE-proximal, ORegAnno, PAZAR, DoRothEA confidence A; PMID 22951020]
- Binding partners, no direction known: Cd2bp2 [HuRI, IntAct; PMID 32296183]; Ruvbl1 [HINT, HuRI, IntAct; PMID 28515276, 33961781, 32296183]

Target: Znhit2
Identifier: Q9QY66
Protein name: Zinc finger HIT domain-containing protein 2